A KEGG organism pathway
Organism: Wolbachia pipientis (Prokaryotes > Bacteria > Alphaproteobacteria > Wolbachia)
Genes are placed on KEGG's reference pathway by orthology. The organism may not use every step.

[Genes]
* DEJ70_05790: DegQ family serine endoprotease [K04771; EC 3.4.21.107]
* DEJ70_01430: hypothetical protein [K12340]

Name of this pathway: Cationic antimicrobial peptide (CAMP) resistance - Wolbachia pipientis
KEGG pathway wpp01503
Class: Human Diseases > Drug resistance: antimicrobial

Cationic antimicrobial peptides (CAMPs) play an important role in host defense against microbial infection and are key components of the innate immune response. These are found among all classes of life ranging from prokaryotes to humans. In addition to the natural peptides, thousands of synthetic variants have been produced. CAMPs weaken the integrity of the bacterial inner and outer membranes and subsequently kill bacterial cells. On the other hand, bacteria have developed a number of mechanisms against CAMPs. These resistance mechanisms include decreased affinity to CAMPs by substitution of anionic cell surface constituents with cationic molecules; biosynthesis and crosslinking of cell envelope components; external trapping mechanisms that bind or neutralize the CAMPs by direct secretion of proteins, or the release of CAMPs binding molecules from the host cell surface; membrane efflux pumps; and production of peptidases.
